Naphthalene degradation - Sphaerospermopsis torques-reginae
KEGG pathway stoq00626
Organism: Sphaerospermopsis torques-reginae (Prokaryotes > Bacteria > Cyanobacteriota > Sphaerospermopsis)
Genes are placed on KEGG's reference pathway by orthology. The organism may not use every step.
Only part of this genome's gene assignments is listed here.
Class: Metabolism > Xenobiotics biodegradation and metabolism

[Reactions]
  1-Hydroxymethylnaphthalene => 1-Naphthaldehyde. 1-Hydroxymethylnaphthalene + NAD+ <=> 1-Naphthaldehyde + NADH + H+ (R06917, EC 1.1.1.1). Catalysed by S-(hydroxymethyl)glutathione dehydrogenase / alcohol dehydrogenase: K2F26_16330.
  (2-Naphthyl)methanol => 2-Naphthaldehyde. (2-Naphthyl)methanol + NAD+ <=> 2-Naphthaldehyde + NADH + H+ (R06927, EC 1.1.1.1). Catalysed by S-(hydroxymethyl)glutathione dehydrogenase / alcohol dehydrogenase: K2F26_16330.
